Tricarboxylic acid cycle in Mycobacteroides franklinii

Class: Carbohydrate metabolism. Proteins placed by automatic annotation (unreviewed entries).

Sub-pathway: succinyl-CoA from 2-oxoglutarate (dehydrogenase route)
Step 1 of 1: dihydrolipoyllysine-residue succinyltransferase (EC 2.3.1.61); oxoglutarate dehydrogenase (succinyl-transferring) (EC 1.2.4.2); 2-hydroxy-3-oxoadipate synthase (EC 2.2.1.5); 2-oxoglutarate decarboxylase (EC 4.1.1.71). Genes: kgd (CCUG63697_00634, A0A4R5P7D8)
  N(6)-[(R)-dihydrolipoyl]-L-lysyl-[protein] + succinyl-CoA = N(6)-[(R)-S(8)-succinyldihydrolipoyl]-L-lysyl-[protein] + CoA [RHEA:15213]
  N(6)-[(R)-lipoyl]-L-lysyl-[protein] + 2-oxoglutarate + H(+) = N(6)-[(R)-S(8)-succinyldihydrolipoyl]-L-lysyl-[protein] + CO2 [RHEA:12188]
  glyoxylate + 2-oxoglutarate + H(+) = 2-hydroxy-3-oxoadipate + CO2 [RHEA:14341]
  2-oxoglutarate + H(+) = succinate semialdehyde + CO2 [RHEA:10524]

Sub-pathway: succinate from succinyl-CoA (ligase route)
Step 1 of 1: succinate--CoA ligase (ADP-forming) (EC 6.2.1.5); succinate--CoA ligase (GDP-forming) (EC 6.2.1.4). Genes: sucD (CCUG63697_04888, A0A4R5P662), sucC (CCUG63697_04887, A0A4R8QWU4)
  succinate + ATP + CoA = succinyl-CoA + ADP + phosphate [RHEA:17661]
  GTP + succinate + CoA = succinyl-CoA + GDP + phosphate [RHEA:22120]

Sub-pathway: fumarate from succinate (eukaryal route)
Step 1 of 1: succinate dehydrogenase (EC 1.3.5.1). Genes: sdhA_1 (CCUG63697_01949, A0A4R5PBK0)
  a quinone + succinate = fumarate + a quinol [RHEA:40523]

Sub-pathway: (S)-malate from fumarate
Step 1 of 1: fumarate hydratase (EC 4.2.1.2). Genes: fumC (CCUG63697_00487, A0A4R8R6W8)
  (S)-malate = fumarate + H2O [RHEA:12460]

Sub-pathway: oxaloacetate from (S)-malate (quinone route)
Step 1 of 1: malate dehydrogenase (quinone) (EC 1.1.5.4). Genes: mqo_1 (CCUG63697_03397, A0A4R8QYJ2), mqo_2 (CCUG63697_03900, A0A4R8R0P8)
  (S)-malate + a quinone = a quinol + oxaloacetate [RHEA:46012]

Sub-pathway: isocitrate from oxaloacetate
Step 1 of 2: citrate synthase (unknown stereospecificity) (EC 2.3.3.16); citrate (Si)-synthase (EC 2.3.3.1). Genes: gltA2 (CCUG63697_04253, A0A1S1LGC4), gltA_1 (CCUG63697_02939, A0A4V3HVA6)
  oxaloacetate + acetyl-CoA + H2O = citrate + CoA + H(+) [RHEA:16845]
Step 2 of 2: aconitate hydratase (EC 4.2.1.3); 2-methylisocitrate dehydratase (EC 4.2.1.99). Genes: acnA (CCUG63697_03448, A0A4R8QYK6)
  citrate = D-threo-isocitrate [RHEA:10336]
  (2S,3R)-3-hydroxybutane-1,2,3-tricarboxylate = 2-methyl-cis-aconitate + H2O [RHEA:17941]
